# Gfpt1
Organism: Mus musculus (translated from human by orthology)
Identifier: P47856
Protein name: Glutamine--fructose-6-phosphate aminotransferase [isomerizing] 1

Regulation collected from pathway and interaction resources:
Prkaa1 (5'-AMP-activated protein kinase catalytic subunit alpha-1) activates (majority of sources) or inhibits Gfpt1 [HPRD, PhosphoSite, SIGNOR, iPTMnet, phosphoELM; PMID 19170765, 17941647]
Prkaca (cAMP-dependent protein kinase catalytic subunit alpha) acts on Gfpt1 [HPRD, PhosphoSite, iPTMnet, phosphoELM; PMID 10806197, 9836513]
Prkca inhibits Gfpt1 [HPRD, PhosphoPoint, PhosphoSite, SIGNOR, iPTMnet, phosphoELM; PMID 10806197, 9836513]
Camk2a (Calcium/calmodulin-dependent protein kinase type II subunit alpha) activates Gfpt1 [HPRD, PhosphoSite, SIGNOR, iPTMnet, phosphoELM; PMID 17941647]
Signalling regulators without a cited paper, each acts on Gfpt1: Prkx [HPRD, PhosphoSite, phosphoELM]
Transcription factors without a cited paper, each regulates transcription of Gfpt1: Hif1a [ARACNe-GTEx, TFe, DoRothEA confidence A]
Phosphorylation at Ser205 by Prkca [HPRD, KEA, PhosphoSite, SIGNOR, phosphoELM; PMID 10806197, 9836513]; Prkca [SIGNOR; PMID 10806197]; Prkaca [HPRD, PhosphoSite, phosphoELM]; Prkx [HPRD, PhosphoSite, phosphoELM]
Phosphorylation at Ser235 by Prkca [HPRD, KEA; PMID 10806197]; Prkaca [PhosphoSite, phosphoELM]; Prkx [PhosphoSite, phosphoELM]
Phosphorylation at Ser243 by Prkaa1 [HPRD, PhosphoSite, SIGNOR, phosphoELM; PMID 17941647, 19170765]; Camk2a [HPRD, PhosphoSite, SIGNOR, phosphoELM; PMID 17941647]
Phosphorylation at Ser251 by Prkca [HPRD, KEA; PMID 10806197]; Prkaca [PhosphoSite]
Phosphorylation at Ser259 by Prkaa1 [HPRD, PhosphoSite, SIGNOR, phosphoELM; PMID 17941647, 19170765]; Camk2a [HPRD, PhosphoSite, SIGNOR, phosphoELM; PMID 17941647]; Prkaa2 [PhosphoSite]
Phosphorylation at Ser261 by Camk2a [PhosphoSite, SIGNOR; PMID 17941647]; Prkaa1 [PhosphoSite, SIGNOR; PMID 17941647]